A KEGG organism pathway
Organism: Paraburkholderia tropica (Prokaryotes > Bacteria > Betaproteobacteria > Paraburkholderia)
Projected from a reference pathway through KEGG orthologs, so not all of it need apply to this organism.
Only part of this genome's gene assignments is listed here.

[Interactions and regulation (reference wiring, genes placed by orthology)]
- G5S35_18055 [ampC] inhibits beta-Lactam antibiotics.
- beta-Lactam antibiotics inhibits G5S35_06855 [mrcA]/G5S35_13210 [mrcA]/G5S35_21715 [mrcA], mrdA, G5S35_12645 [ftsI]/G5S35_19410 [ftsI]/G5S35_38155 [ftsI] and the complex of G5S35_00395 [acrA] group (G5S35_00395 [acrA], G5S35_11760 [acrA], G5S35_24755 [acrA], G5S35_29890 [acrA], G5S35_33410 [acrA]) + G5S35_06715 [tolC] group (G5S35_06715 [tolC], G5S35_08770 [oprM], G5S35_16890 [oprM], G5S35_19510 [oprM], G5S35_24365 [oprM], G5S35_36690 [oprM]).
- beta-Lactam antibiotics indirectly activates G5S35_32105 [oppB]/G5S35_32115 [oppD].
- G5S35_32105 [oppB]/G5S35_32115 [oppD] indirectly activates nagZ.
- bla inhibits beta-Lactam antibiotics.

[Genes]
- nagZ (G5S35_09910): beta-N-acetylhexosaminidase [K01207; EC 3.2.1.52]
- G5S35_18055: beta-lactamase [K01467; EC 3.5.2.6]
- G5S35_00395: efflux RND transporter periplasmic adaptor subunit [K03585]
- G5S35_11760: efflux RND transporter periplasmic adaptor subunit [K03585]
- G5S35_24755: efflux RND transporter periplasmic adaptor subunit [K03585]
- G5S35_29890: efflux RND transporter periplasmic adaptor subunit [K03585]
- G5S35_33410: efflux RND transporter periplasmic adaptor subunit [K03585]
- G5S35_12645: cell division protein FtsI (penicillin-binding protein 3) [K03587; EC 3.4.16.4]
- G5S35_19410: cell division protein FtsI (penicillin-binding protein 3) [K03587; EC 3.4.16.4]
- G5S35_38155: cell division protein FtsI (penicillin-binding protein 3) [K03587; EC 3.4.16.4]
- G5S35_06855: penicillin-binding protein 1A [K05366; EC 2.4.99.28, 3.4.16.4]
- G5S35_13210: penicillin-binding protein 1A [K05366; EC 2.4.99.28, 3.4.16.4]
- G5S35_21715: penicillin-binding protein 1A [K05366; EC 2.4.99.28, 3.4.16.4]
- mrdA (G5S35_00200): penicillin-binding protein 2 [K05515; EC 3.4.16.4]
- G5S35_06715: TolC family outer membrane protein [K12340]
- G5S35_32105: ABC transporter permease subunit [K15581]
- G5S35_32115: ABC transporter ATP-binding protein [K15583]
- bla (G5S35_37480): beta-lactamase class A [K17836; EC 3.5.2.6]
- bla (G5S35_38965): beta-lactamase class A [K17836; EC 3.5.2.6]
- G5S35_08770: efflux transporter outer membrane subunit [K18139]
- G5S35_16890: efflux transporter outer membrane subunit [K18139]
- G5S35_19510: efflux transporter outer membrane subunit [K18139]
- G5S35_24365: efflux transporter outer membrane subunit [K18139]
- G5S35_36690: efflux transporter outer membrane subunit [K18139]

The pathway described above: beta-Lactam resistance - Paraburkholderia tropica
KEGG pathway ptro01501
Class: Human Diseases > Drug resistance: antimicrobial
